Cell cycle organisation > DNA replication > elongation > DNA-tracking platform > PCNA sliding clamp loader complex > component RFC4
Trifolium pratense, MapMan bin assignment (PLAZA 5.0)

Identifier: 13.2.3.4.2.4
Parent bin: Cell cycle organisation > DNA replication > elongation > DNA-tracking platform > PCNA sliding clamp loader complex

Genes assigned to this bin (1):
- TPR.G13461
